Organism: Serpentinimonas raichei. Proteins placed by automatic annotation (unreviewed entries).

Member: acyl phosphate:glycerol-3-phosphate acyltransferase (EC 2.3.1.275). Genes: plsY (SRAA_1497, A0A060NHJ2)
  an acyl phosphate + sn-glycerol 3-phosphate = a 1-acyl-sn-glycero-3-phosphate + phosphate [RHEA:34075]
Member: phosphate acyltransferase (EC 2.3.1.274). Genes: plsX (SRAA_1724, A0A060NPW5)
  a fatty acyl-[ACP] + phosphate = an acyl phosphate + holo-[ACP] [RHEA:42292]

Pathway: phospholipid metabolism (lipid metabolism) in Serpentinimonas raichei.
